L-tryptophan biosynthesis in Targowskia paracuniculus

Class: Amino-acid biosynthesis. Proteins placed by automatic annotation (unreviewed entries).

Sub-pathway: L-tryptophan from chorismate
Step 1 of 5: anthranilate synthase (EC 4.1.3.27). Genes: B0187_07775 (A0A1T0AR32)
  chorismate + L-glutamine = anthranilate + pyruvate + L-glutamate + H(+) [RHEA:21732]
Step 2 of 5: anthranilate phosphoribosyltransferase (EC 2.4.2.18). Genes: trpD (B0187_07800, A0A1T0ARH5)
  N-(5-phospho-beta-D-ribosyl)anthranilate + diphosphate = 5-phospho-alpha-D-ribose 1-diphosphate + anthranilate [RHEA:11768]
Step 4 of 5: indole-3-glycerol-phosphate synthase (EC 4.1.1.48); phosphoribosylanthranilate isomerase (EC 5.3.1.24). Genes: trpF (B0187_05635, A0A1T0ASJ5)
  1-(2-carboxyphenylamino)-1-deoxy-D-ribulose 5-phosphate + H(+) = (1S,2R)-1-C-(indol-3-yl)glycerol 3-phosphate + CO2 + H2O [RHEA:23476]
  N-(5-phospho-beta-D-ribosyl)anthranilate = 1-(2-carboxyphenylamino)-1-deoxy-D-ribulose 5-phosphate [RHEA:21540]
Step 5 of 5: tryptophan synthase (EC 4.2.1.20). Genes: trpB (B0187_05120, A0A1T0ARL0), trpA (B0187_05125, A0A1T0AS37)
  (1S,2R)-1-C-(indol-3-yl)glycerol 3-phosphate + L-serine = D-glyceraldehyde 3-phosphate + L-tryptophan + H2O [RHEA:10532]
